Organism: Colwellia chukchiensis. Proteins placed by automatic annotation (unreviewed entries).

Sub-pathway: spermidine from putrescine
Step 1 of 1: spermidine synthase (EC 2.5.1.16). Genes: speE (SAMN05216262_102106, A0A1H7J1G9), speE (SAMN05216262_10949, A0A1H7PB22), speE (SAMN05216262_11216, A0A1H7QKC1)
  S-adenosyl 3-(methylsulfanyl)propylamine + putrescine = S-methyl-5'-thioadenosine + spermidine + H(+) [RHEA:12721]

Pathway: spermidine biosynthesis (amine and polyamine biosynthesis) in Colwellia chukchiensis.
